Predicted complex ADSS1-APOC3-ITIH1-MATN2 and others
Organism: Homo sapiens
Complex Portal accession: CPX-25453

Components:
- MATN2 (Matrilin-2, UniProt O00339)
- PLG (Plasminogen, UniProt P00747)
- APOC3 (Apolipoprotein C-III, UniProt P02656)
- ITIH1 (Inter-alpha-trypsin inhibitor heavy chain H1, UniProt P19827)
- THBS4 (Thrombospondin-4, UniProt P35443)
- ADSS1 (Adenylosuccinate synthetase isozyme 1, UniProt Q8N142)

hu.MAP: huMAP3_06190.1
Evidence: machine learning method evidence used in automatic assertion (ECO:0008004)